Solute transport > carrier-mediated transport > plastidial nitrite transporter (NITR2)
Lonicera japonica, MapMan bin assignment (PLAZA 5.0)

Identifier: 24.2.23
Parent bin: Solute transport > carrier-mediated transport

Genes assigned to this bin (1):
- Lj9A459G48
